FMN biosynthesis in Cyclobacterium qasimii

Class: Cofactor biosynthesis. Proteins placed by automatic annotation (unreviewed entries).

Sub-pathway: FMN from riboflavin (ATP route)
Step 1 of 1: riboflavin kinase (EC 2.7.1.26); FAD synthase (EC 2.7.7.2). Genes: ribF (CQA01_09050, A0A512C839)
  riboflavin + ATP = FMN + ADP + H(+) [RHEA:14357]
  FMN + ATP + H(+) = FAD + diphosphate [RHEA:17237]
